Lactobacillus kefiri strain Olga (Tjmoutinho/Lactobacillus): Geraniol degradation
Organism: Lentilactobacillus kefiri
4 reactions and 3 genes.
The model file names no subsystems; reactions are grouped by the subsystem or pathway that their identifiers have in BiGG, VMH, KEGG or MetaCyc, so a group may be only a fragment of its pathway.

1. rxn07875, EC 1.2.1.-, 1.2.1.86
   H2O + NAD + Geranial <=> NADH + 2 H+ + Geranic acid  (cytosol)
   Genes: 33962_._4_._peg_._1883

2. rxn07876, EC 1.2.1.-
   H2O + NAD + (R)-(+)-Citronellal <=> NADH + 2 H+ + Citronellate  (cytosol)
   Genes: 33962_._4_._peg_._1883

3. rxn07885, EC 1.2.1.-
   H2O + NAD + (S)-(-)-Citronellal <=> NADH + 2 H+ + Citronellate  (cytosol)
   Genes: 33962_._4_._peg_._1883

4. 3-hydroxy-5-methylhex-4-enoyl-CoA:NAD+ oxidoreductase, EC 1.1.1.35
   NAD + 3-Hydroxy-5-methylhex-4-enoyl-CoA <=> NADH + H+ + 5-Methyl-3-oxo-4-hexenoyl-CoA  (cytosol)
   Genes: 33962_._4_._peg_._2330 or 33962_._4_._peg_._468

Genes: 33962_._4_._peg_._1883, 33962_._4_._peg_._2330, 33962_._4_._peg_._468